# Ddhd2
Organism: Rattus norvegicus (translated from human by orthology)
Evidence: text mining, prediction, high-throughput screens or automatic expansion of pathway diagrams; not curated as such by hand
Identifier: A0A8I6AUM0

Text-mined or predicted regulation:
Transcription factors without a cited paper, each regulates transcription of Ddhd2: A0A8I5ZMQ8, Egr1, Ets1, Tfap2c [PAZAR, DoRothEA confidence D]; E2f4 [HOCOMOCO, JASPAR, PAZAR, DoRothEA confidence C]; Kmt2a, Snapc4 [ReMap, DoRothEA confidence D]